Fbxo16
Organism: Mus musculus (translated from human by orthology)
Identifier: Q9QZM9
Protein name: F-box only protein 16

Regulation collected from pathway and interaction resources:
- Binding partners, no direction known: Skp1 [BioGRID, HPRD; PMID 30714168, 10531037]